Flavin biosynthesis

Organism: Brassica rapa
Source: Plant Reactome R-BRA-1119379; GO: FAD biosynthetic process (GO:0006747)

Inferred computationally, by protein orthology, from the curated rice pathway; names of forms and residue numbers follow that pathway's proteins.

Parent pathway: Cofactor biosyntheses

Steps in order:

Step 1. GTP cyclohydrolase II
Inputs: 3 H2O + GTP
Outputs: 2,5-diamino-6-(ribosylamino)-4-(3H)-pyrimidinone 5'-phosphate + PPi + HCOOH
Takes place in: cytosol
Catalysed by: GTP cyclohydrolase II, GTP cyclohydrolase II activity (EC 3.5.4.25)
Where:
  2,5-diamino-6-(ribosylamino)-4-(3H)-pyrimidinone 5'-phosphate = 2,5-diamino-4-hydroxy-6-(5-phosphoribosylamino)pyrimidine
  HCOOH = formate
  GTP cyclohydrolase II = any of Homologues of riboflavin biosynthesis protein ribAB (LOC_OS02G36340.1), A02p012360.1_BraROA
  Homologues of riboflavin biosynthesis protein ribAB (LOC_OS02G36340.1) = any of A09p071120.1_BraROA, A09p009460.1_BraROA, A06p038270.1_BraROA
Next: step 2

Step 2. diaminohydroxyphosphoribosylaminopyrimidine deaminase
Inputs: 2,5-diamino-6-(ribosylamino)-4-(3H)-pyrimidinone 5'-phosphate + H2O
Outputs: 5-amino-6-(5'-phosphoribosylamino)uracil + NH3
Takes place in: cytosol
Catalysed by: A03p056210.1_BraROA, diaminohydroxyphosphoribosylaminopyrimidine deaminase activity (EC 3.5.4.26)
Where:
  5-amino-6-(5'-phosphoribosylamino)uracil = 5-amino-6-(5-phospho-beta-D-ribosylamino)uracil
Next: step 3

Step 3. 5-amino-6-(5-phosphoribosylamino)uracil reductase
Inputs: 5-amino-6-(5'-phosphoribosylamino)uracil + NADPH + H+
Outputs: 5-amino-6-(5'-phosphoribitylamino)uracil + NADP+
Takes place in: cytosol
Catalysed by: A03p056210.1_BraROA, 5-amino-6-(5-phosphoribosylamino)uracil reductase activity (EC 1.1.1.193)
Where:
  5-amino-6-(5'-phosphoribitylamino)uracil = 5-amino-6-(5-phospho-D-ribitylamino)uracil

Step 4. riboflavin kinase
Inputs: RIB + ATP
Outputs: FMN + ADP
Takes place in: cytosol
Catalysed by: riboflavin kinase, riboflavin kinase activity (EC 2.7.1.26)
Where:
  RIB = riboflavin(1-)
  riboflavin kinase = any of A01p013570.1_BraROA, A03p003820.1_BraROA
Next: step 5

Step 5. FAD synthetase
Inputs: FMN + ATP
Outputs: FAD + PPi
Takes place in: cytosol
Catalysed by: A03p003820.1_BraROA, FMN adenylyltransferase activity (EC 2.7.7.2)

Participating genes (7): A01p013570.1_BraROA, A02p012360.1_BraROA, A03p003820.1_BraROA, A03p056210.1_BraROA, A06p038270.1_BraROA, A09p009460.1_BraROA, A09p071120.1_BraROA